# Do009454.1 targets

Organism: Dichanthelium oligosanthes
Source: PlantRegMap
Method: promoter motif matches that lie in conserved elements or pass the FunTFBS conservation filter

Targets with a functional binding site (FunTFBS) (35):
Do003900.1, Do017966.1, Do025263.1, Do017871.1, Do004574.1, Do025553.1, Do028416.1, Do015132.1, Do006871.1, Do017261.1, Do022528.1, Do028598.1, Do026679.1, Do013245.1, Do028821.1, Do026756.1, Do006776.1, Do028504.1, Do003415.1, Do010230.1, Do026054.1, Do021477.1, Do026591.1, Do021931.1, Do004960.1,
Do024081.1, Do019358.1, Do020157.1, Do010689.1, Do010774.1, Do020012.1, Do015866.1, Do014431.1, Do017675.1, Do029462.1

Targets with a motif in a conserved element (71):
Do022230.1, Do000542.1, Do021143.1, Do017265.1, Do015085.1, Do012276.1, Do026393.1, Do020853.1, Do030025.1, Do000505.1, Do027948.1, Do014935.1, Do000132.1, Do019068.1, Do017610.1, Do005871.1, Do007724.1, Do002585.1, Do011078.1, Do012760.1, Do023023.1, Do014393.1, Do016960.1, Do011075.1, Do001609.1,
Do006064.1, Do021585.1, Do023395.1, Do009849.1, Do026340.1, Do015849.1, Do020374.1, Do028383.1, Do013601.1, Do023224.1, Do021489.1, Do007243.1, Do004503.1, Do015338.1, Do003430.1, Do023412.1, Do009691.1, Do028150.1, Do026416.1, Do007011.1, Do023895.1, Do009820.1, Do027567.1, Do022827.1, Do005222.1,
Do019572.1, Do011140.1, Do014074.1, Do001560.1, Do000402.1, Do028441.1, Do017491.1, Do023252.1, Do030024.1, Do013996.1, Do006025.1, Do006178.1, Do018983.1, Do001726.1, Do023566.1, Do011583.1, Do017242.1, Do018416.1, Do009203.1, Do023570.1, Do015337.1
